A KEGG organism pathway
Organism: Arabidopsis lyrata (lyrate rockcress) (Eukaryotes > Plants > Eudicots > Mustard family)
Projected from a reference pathway through KEGG orthologs, so not all of it need apply to this organism.

## Reaction sequence 1
Step 1: sn-Glycerol 3-phosphate => 1-Acyl-sn-glycerol 3-phosphate. sn-Glycerol 3-phosphate + Acyl-CoA <=> 1-Acyl-sn-glycerol 3-phosphate + CoA (R00851, EC 2.3.1.15). Catalysed by glycerol-3-phosphate O-acyltransferase: 9329772; glycerol-3-phosphate O-acyltransferase 3/4: 9302460; glycerol-3-phosphate acyltransferase: 9308937, 9309024, 9309305, 9317630, 9318797, 9325425, 9325463, 9325673.
Step 2: 1-Acyl-sn-glycerol 3-phosphate => Phosphatidate. Phosphatidate + CoA <=> 1-Acyl-sn-glycerol 3-phosphate + Acyl-CoA (R02241, EC 2.3.1.51). Catalysed by 1-acyl-sn-glycerol-3-phosphate acyltransferase: 9303411; lysocardiolipin and lysophospholipid acyltransferase: 9319222, 9325069; lysophospholipid acyltransferase: 9324046, 9326007, 9326015; lysophosphatidic acid acyltransferase / lysophosphatidylinositol acyltransferase: 9314235, 9327689, 9330369; TAG lipase / steryl ester hydrolase / phospholipase A2 / LPA acyltransferase: 9309201, 9312468.
Step 3: Phosphatidate => 1,2-Diacyl-sn-glycerol. Phosphatidate + H2O <=> 1,2-Diacyl-sn-glycerol + Orthophosphate (R02239, EC 3.1.3.4). Catalysed by phosphatidate phosphatase LPIN: 9301550, 9320807; diacylglycerol diphosphate phosphatase / phosphatidate phosphatase: 9312803, 9318309, 9319186, 9328911.
Step 4: 1,2-Diacyl-sn-glycerol => Triacylglycerol. Triacylglycerol + CoA <=> 1,2-Diacyl-sn-glycerol + Acyl-CoA (R02251, EC 2.3.1.20). Catalysed by diacylglycerol O-acyltransferase 1: 9322105; diacylglycerol O-acyltransferase 2, plant: 9312160; diacylglycerol O-acyltransferase 3, plant: 9327485; diacylglycerol/phytol O-acyltransferase: 110228056, 9304688, 9306722, 9311413, 9320314, 9330653.

## Reaction sequence 2
Step 1: Triacylglycerol => 1,2-Diacyl-sn-glycerol. Triacylglycerol + H2O <=> 1,2-Diacyl-sn-glycerol + Fatty acid (R02250, EC 3.1.1.3). Catalysed by TAG lipase / steryl ester hydrolase / phospholipase A2 / LPA acyltransferase: 9309201, 9312468.
Step 2: 1,2-Diacyl-sn-glycerol => 1-Acylglycerol. 1,2-Diacyl-sn-glycerol + H2O <=> 1-Acylglycerol + Fatty acid (R02687, EC 3.1.1.3). Catalysed by TAG lipase / steryl ester hydrolase / phospholipase A2 / LPA acyltransferase: 9309201, 9312468.
Step 3: 1-Acylglycerol => Glycerol. 1-Acylglycerol + H2O <=> Glycerol + Fatty acid (R01351, EC 3.1.1.23). Catalysed by acylglycerol lipase: 9298597, 9315861, 9317720, 9323551, 9326334, 9328680.

## Reaction sequence 3
Step 1: D-Glucose 1-phosphate => UDP-glucose. UTP + D-Glucose 1-phosphate <=> Diphosphate + UDP-glucose (R00289, EC 2.7.7.9). Catalysed by UTP---glucose-1-phosphate uridylyltransferase: 9312416.
Step 2: UDP-glucose => UDP-6-sulfoquinovose. UDP-glucose + Sulfite <=> UDP-6-sulfoquinovose + H2O (R05775, EC 3.13.1.1). Catalysed by UDP-sulfoquinovose synthase: 9303283.
Step 3: UDP-6-sulfoquinovose + 1,2-Diacyl-sn-glycerol => Sulfoquinovosyldiacylglycerol. UDP-6-sulfoquinovose + 1,2-Diacyl-sn-glycerol <=> Sulfoquinovosyldiacylglycerol + UDP (R06867). Catalysed by sulfoquinovosyltransferase: 9309089.

## Further reactions
- sn-Glycerol 3-phosphate => Glycerol. sn-Glycerol 3-phosphate + H2O <=> Glycerol + Orthophosphate (R00841, EC 3.1.3.21). Catalysed by (DL)-glycerol-3-phosphatase: 9300594, 9305721.
- Glycerol => sn-Glycerol 3-phosphate. ATP + Glycerol <=> ADP + sn-Glycerol 3-phosphate (R00847, EC 2.7.1.30). Catalysed by glycerol kinase: 9325355.
- 1-Acyl-sn-glycerol 3-phosphate => 1-Acylglycerol. 1-Acyl-sn-glycerol 3-phosphate + H2O <=> 1-Acylglycerol + Orthophosphate (R11527, EC 3.1.3.106). Catalysed by 2-lysophosphatidate phosphatase: 9318364.
- 1,2-Diacyl-sn-glycerol => Phosphatidate. ATP + 1,2-Diacyl-sn-glycerol <=> ADP + Phosphatidate (R02240, EC 2.7.1.107). Catalysed by diacylglycerol kinase (ATP): 9302298, 9302648, 9303426, 9303537, 9309399, 9320297, 9322258.
- 1,2-Diacyl-3-beta-D-galactosyl-sn-glycerol => Digalactosyl-diacylglycerol. 1,2-Diacyl-3-beta-D-galactosyl-sn-glycerol + UDP-alpha-D-galactose <=> Digalactosyl-diacylglycerol + UDP (R04469, EC 2.4.1.241). Catalysed by digalactosyldiacylglycerol synthase: 9298787, 9309013, 9320923.
- Digalactosyl-diacylglycerol => 1,2-Diacyl-3-beta-D-galactosyl-sn-glycerol. Digalactosyl-diacylglycerol + H2O <=> 1,2-Diacyl-3-beta-D-galactosyl-sn-glycerol + D-Galactose (R04470, EC 3.2.1.22). Catalysed by alpha-galactosidase: 9307393, 9309423, 9312429.
- 1,2-Diacyl-3-beta-D-galactosyl-sn-glycerol => 1,2-Diacyl-3-O-[beta-D-galactosyl-(1->6)-beta-D-galactosyl]-sn-glycerol. 2 1,2-Diacyl-3-beta-D-galactosyl-sn-glycerol <=> 1,2-Diacyl-3-O-[beta-D-galactosyl-(1->6)-beta-D-galactosyl]-sn-glycerol + 1,2-Diacyl-sn-glycerol (R04472, EC 2.4.1.184). Catalysed by galactolipid galactosyltransferase: 9318543.
- 1,2-Diacyl-sn-glycerol => 1,2-Diacyl-3-beta-D-galactosyl-sn-glycerol. UDP-alpha-D-galactose + 1,2-Diacyl-sn-glycerol <=> UDP + 1,2-Diacyl-3-beta-D-galactosyl-sn-glycerol (R02691, EC 2.4.1.46). Catalysed by 1,2-diacylglycerol 3-beta-galactosyltransferase: 9305384, 9308006, 9319839.
- 1,2-Diacyl-sn-glycerol => Triacylglycerol. Phospholipid + 1,2-Diacyl-sn-glycerol <=> Lysophospholipid + Triacylglycerol (R05333, EC 2.3.1.158). Catalysed by phospholipid:diacylglycerol acyltransferase: 9309690, 9313438.
- D-Glyceraldehyde <=> D-Glycerate. D-Glyceraldehyde + NAD+ + H2O <=> D-Glycerate + NADH + H+ (R01752, EC 1.2.1.3). Catalysed by aldehyde dehydrogenase (NAD+): 9303098, 9305234, 9313658, 9323192, 9326659, 9327349; aldehyde dehydrogenase family 7 member A1: 9327851.
- D-Glycerate => 3-Phospho-D-glycerate. ATP + D-Glycerate <=> ADP + 3-Phospho-D-glycerate (R01514, EC 2.7.1.31). Catalysed by D-glycerate 3-kinase: 9323897.
- Glycerol <=> D-Glyceraldehyde. Glycerol + NADP+ <=> D-Glyceraldehyde + NADPH + H+ (R01041, EC 1.1.1.2). Catalysed by alcohol dehydrogenase (NADP+): 110228858, 9299043, 9306975.

## Compounds on the reference map, across all species
UDP-glucose; Acyl-CoA; sn-Glycerol 3-phosphate; D-Glucose 1-phosphate; Glycerone phosphate; Glycerol; Fatty acid; Acyl-[acyl-carrier protein]; Glycerone; 3-Phospho-D-glycerate; D-Glycerate; Phosphatidate; Triacylglycerol; D-Glyceraldehyde; 2-Phospho-D-glycerate; 1,2-Diacyl-sn-glycerol; 1-Acyl-sn-glycerol 3-phosphate; 3-Hydroxypropanal; 1-Acylglycerol; Acyl phosphate; Propane-1,3-diol; 1,2-Diacyl-3-beta-D-galactosyl-sn-glycerol; 3-D-Glucosyl-1,2-diacylglycerol; 2-Acyl-3-O-(beta-D-galactosyl)-sn-glycerol; 1,2-Diacyl-3-[3-(alpha-D-N-acetylneuraminyl)-beta-D-galactosyl]-sn-glycerol; 3-beta-D-Galactosyl-sn-glycerol; Digalactosyl-diacylglycerol; Acyl1-monogalactosyl-diacylglycerol; Diglucosyldiacylglycerol; Glycerophosphoglycoglycerolipid; Lipoteichoic acid; 1,2-Diacyl-3-alpha-D-glucosyl-sn-glycerol; alpha-Kojibiosyldiacylglycerol; UDP-6-sulfoquinovose; Sulfoquinovosyldiacylglycerol; Glycerophosphoglycoglycerolipid; Lipoteichoic acid; 1,2-Diacyl-3-O-[beta-D-galactosyl-(1->6)-beta-D-galactosyl]-sn-glycerol

The pathway described above: Glycerolipid metabolism - Arabidopsis lyrata (lyrate rockcress)
KEGG pathway aly00561
Class: Metabolism > Lipid metabolism

## Modules complete in this genome
- Acylglycerol degradation (M00098)
- Triacylglycerol biosynthesis (M00089)
- Sulfoquinovosyldiacylglycerol (SQDG) biosynthesis, glucose-1P => SQDG (M01048)

## Related pathways
- Glycolysis / Gluconeogenesis; Fatty acid degradation; Glycerophospholipid metabolism
